Phospholipid metabolism in Paludibacterium denitrificans

Class: Lipid metabolism. Proteins placed by automatic annotation (unreviewed entries).

Member: acyl phosphate:glycerol-3-phosphate acyltransferase (EC 2.3.1.275). Genes: plsY (GKE73_04975, A0A844GAM3)
  an acyl phosphate + sn-glycerol 3-phosphate = a 1-acyl-sn-glycero-3-phosphate + phosphate [RHEA:34075]
